MapMan bin: Photosynthesis > photophosphorylation > cytochrome b6/f complex > assembly
Species: Arabidopsis thaliana
Database: MapMan bin assignment (Mercator4 X4, Ensembl Plants 39)
Identifier: 1.1.2.9
Parent bin: Photosynthesis > photophosphorylation > cytochrome b6/f complex
Child terms with annotated genes: Photosynthesis > photophosphorylation > cytochrome b6/f complex > assembly > CCB cytochrome b6 maturation system (system IV) (2); Photosynthesis > photophosphorylation > cytochrome b6/f complex > assembly > CCS cytochrome f/c6 maturation system (system II) (2); Photosynthesis > photophosphorylation > cytochrome b6/f complex > assembly > HCF153 factor (1); Photosynthesis > photophosphorylation > cytochrome b6/f complex > assembly > HCF222 factor (1); Photosynthesis > photophosphorylation > cytochrome b6/f complex > assembly > HCF164 thioredoxin-like factor (1); Photosynthesis > photophosphorylation > cytochrome b6/f complex > assembly > DAC factor (1)

Photosynthesis > photophosphorylation > cytochrome b6/f complex > assembly > CCB cytochrome b6 maturation system (system IV) (2):
CCB4, HCF208

Photosynthesis > photophosphorylation > cytochrome b6/f complex > assembly > CCS cytochrome f/c6 maturation system (system II) (2):
CcdA, ccsA

Photosynthesis > photophosphorylation > cytochrome b6/f complex > assembly > HCF153 factor (1):
- HCF153 (high chlorophyll fluorescence 153)

Photosynthesis > photophosphorylation > cytochrome b6/f complex > assembly > HCF222 factor (1):
- AT5G15802 (chaperone)

Photosynthesis > photophosphorylation > cytochrome b6/f complex > assembly > HCF164 thioredoxin-like factor (1):
HCF164

Photosynthesis > photophosphorylation > cytochrome b6/f complex > assembly > DAC factor (1):
DAC
